A KEGG organism pathway
Organism: Nipponia nippon (crested ibis) (Eukaryotes > Animals > Birds > other Neoaves)
The steps and any description are KEGG's general ones. This genome's genes are matched to them by orthology.

## Interactions and regulation (reference wiring, genes placed by orthology)
* Key: -> activation, -| inhibition, => induced expression, =| repressed expression, --- binding, -+- dissociation, ..> indirect effect, -/- lost interaction, ... state change.
* TGFB2/TGFB3 -> TGFBR1/TGFBR2/104020241 [TGFBR2]
* TGFBR1/TGFBR2/104020241 [TGFBR2] -> SMAD3
* CDK6 --- CCND1/CCND2/CCND3
* the complex of CDK6 + CCND1/CCND2/CCND3 -| RB1/RBL1/RBL2 (phosphorylation)
* RB1/RBL1/RBL2 -| E2F1 group (E2F1, E2F2, E2F3, E2F5)
* E2F1 group => MYBL2; FOXM1
* MYBL2 --- LIN9 group (LIN9, LIN52, LIN54, RBBP4)
* FOXM1 --- LIN9 group
* PIK3CD group (PIK3CD, PIK3CA, PIK3CB, PIK3R3, PIK3R2) -| FOXO1/FOXO3 (indirect effect)
* FOXO1/FOXO3 --- SMAD3
* 104009142 [MHC1] => CDKN1A/104012649 [CDKN1A] (indirect effect)
* CDKN1A/104012649 [CDKN1A] -| the complex of DGKA + CCNE1/CCNE2
* the complex of DGKA + CCNE1/CCNE2 -| RB1/RBL1/RBL2 (phosphorylation)
* SIRT1 -| FOXO3
* FOXO3 => CDKN1A/104012649 [CDKN1A]
* CDKN1A/104012649 [CDKN1A] -| the complex of DGKA + CCNA1/CCNA2; the complex of DGKA + CCNE1/CCNE2; the complex of CDK6 + CCND1/CCND2/CCND3
* the complex of CDK6 + CCND1/CCND2/CCND3 -| RB1/RBL1/RBL2 (phosphorylation)
* the complex of DGKA + CCNE1/CCNE2 -| RB1/RBL1/RBL2 (phosphorylation)
* the complex of DGKA + CCNA1/CCNA2 -> MYBL2 (phosphorylation)
* PTEN -| Phosphatidylinositol-3,4,5-trisphosphate
* Phosphatidylinositol-3,4,5-trisphosphate -> AKT3/AKT1/AKT2
* AKT3/AKT1/AKT2 -| FOXO3; TSC1/TSC2 (phosphorylation)
* TSC1/TSC2 -| RHEB
* RHEB -> MTOR
* the complex of SMAD3 + FOXO1/FOXO3 => CDKN1A/104012649 [CDKN1A]
* DGKA --- CCNE1/CCNE2
* KRAS group (KRAS, NRAS, RRAS2, MRAS, HRAS) -> PIK3CD group; RASSF5; RAF1
* KRAS group -> Hydroxyl radical/Hydrogen peroxide
* PIK3CD group -> Phosphatidylinositol-3,4,5-trisphosphate
* RASSF5 -> HIPK3 group (HIPK3, HIPK1, HIPK2, HIPK4); PPP1CA/PPP1CC/PPP1CB
* PPP1CA/PPP1CC/PPP1CB -> RB1/RBL1/RBL2 (dephosphorylation)
* RAF1 -> MAP2K1/MAP2K2 (phosphorylation)
* MAP2K1/MAP2K2 -> MAPK1 (phosphorylation)
* MAPK1 -> ETS1; MAPK13 group (MAPK13, MAPK11, MAPK12, MAPK14) (phosphorylation)
* Hydroxyl radical/Hydrogen peroxide -> MAP2K3/MAP2K6
* MAP2K3/MAP2K6 -> MAPK13 group (phosphorylation)
* the complex of RASSF5 + BTRC/FBXW11 -| MDM2
* the complex of MRE11 + RAD50 + NBN --- RAD50
* the complex of MRE11 + RAD50 + NBN -> ATM (phosphorylation)
* ATM -| SQSTM1
* ATM -> CHEK2 (phosphorylation)
* SQSTM1 -| GATA4
* GATA4 => TRAF3IP2
* TRAF3IP2 -> NFKB1 (indirect effect)
* the complex of RAD9A/RAD9B + RAD1/104015384 [HRAD1] + HUS1 --- RAD1/104015384 [HRAD1]
* the complex of RAD9A/RAD9B + RAD1/104015384 [HRAD1] + HUS1 -> ATR (phosphorylation)
* ATR -> CHEK1 (phosphorylation)
* ATR -| SQSTM1
* CHEK1 -| CDC25A (phosphorylation)
* CDC25A -> the complex of CDK1 + CCNB1/CCNB2/CCNB3; the complex of DGKA + CCNE1/CCNE2; the complex of CDK6 + CCND1/CCND2/CCND3
* the complex of DGKA + CCNE1/CCNE2 -| RB1/RBL1/RBL2 (phosphorylation)
* the complex of CDK6 + CCND1/CCND2/CCND3 -| RB1/RBL1/RBL2 (phosphorylation)
* GADD45A/GADD45B -| the complex of CDK1 + CCNB1/CCNB2/CCNB3
* DGKA --- CCNA1/CCNA2
* CDK1 --- CCNB1/CCNB2/CCNB3
* Sirolimus -| MTOR
* MTOR -| EIF4EBP1 (phosphorylation)
* MAPKAPK2 -| ZFP36L1 (phosphorylation)
* Calcium cation -> CALML3 group (CALML3, CALM3, CALML4, CALM2, CALM1); CAPN1/CAPN11/CAPN2
* CALML3 group -> PPP3CB group (PPP3CB, PPP3CC, PPP3CA, PPP3R1)
* PPP3CB group -> NFATC1/NFATC2/NFATC3 (dephosphorylation)
* SLC25A6 group (SLC25A6, SLC25A31, SLC25A5, SLC25A4) --- the complex of SLC25A6 group + VDAC1/VDAC2/VDAC3 + PPID

## Genes
* TGFB2 (104019653): transforming growth factor beta-2 [K13376]
* TGFB3 (104020998): transforming growth factor beta-3 [K13377]
* TGFBR1 (104021869): TGF-beta receptor type-1 [K04674; EC 2.7.11.30]
* TGFBR2 (104013882): TGF-beta receptor type-2 [K04388; EC 2.7.11.30]
* 104020241: TGF-beta receptor type-2-like [K04388; EC 2.7.11.30]
* SMAD3 (104017045): mothers against decapentaplegic homolog 3 [K23605]
* CDK6 (104014021): cyclin-dependent kinase 6 [K02091; EC 2.7.11.22]
* CCND1 (104009408): G1/S-specific cyclin-D1 [K04503]
* CCND2 (104021822): G1/S-specific cyclin-D2 isoform X1 [K10151]
* CCND3 (104013148): G1/S-specific cyclin-D3 [K10152]
* RB1 (104010954): retinoblastoma-associated protein [K06618]
* RBL1 (104019956): retinoblastoma-like protein 1 [K04681]
* RBL2 (104011263): retinoblastoma-like protein 2 [K16332]
* E2F1 (104019977): transcription factor E2F1 [K17454]
* E2F2 (104017698): transcription factor E2F2-like [K09389]
* E2F3 (104021799): transcription factor E2F3 [K06620]
* E2F5 (104022790): transcription factor E2F5 [K04682]
* PIK3CD (104008980): LOW QUALITY PROTEIN: phosphatidylinositol 4,5-bisphosphate 3-kinase catalytic subunit delta isoform [K00922; EC 2.7.1.153]
* PIK3CA (104019595): phosphatidylinositol 4,5-bisphosphate 3-kinase catalytic subunit alpha isoform [K00922; EC 2.7.1.153]
* PIK3CB (104023668): phosphatidylinositol 4,5-bisphosphate 3-kinase catalytic subunit beta isoform [K00922; EC 2.7.1.153]
* PIK3R3 (104015409): phosphatidylinositol 3-kinase regulatory subunit gamma [K02649]
* PIK3R2 (104018715): phosphatidylinositol 3-kinase regulatory subunit beta isoform X1 [K02649]
* FOXO1 (104010936): forkhead box protein O1 [K07201]
* FOXO3 (104011146): forkhead box protein O3 [K09408]
* CDKN1A (104010373): cyclin-dependent kinase inhibitor 1 [K06625]
* 104012649: cyclin-dependent kinase inhibitor 1-like [K06625]
* DGKA (104017516): cyclin-dependent kinase 2 [K02206; EC 2.7.11.22]
* CCNE1 (104013280): G1/S-specific cyclin-E1 [K06626]
* CCNE2 (104016423): G1/S-specific cyclin-E2 [K06626]
* 104009142: class I histocompatibility antigen, F10 alpha chain-like [K06751]
* KRAS (104012697): GTPase KRas isoform X1 [K07827]
* NRAS (104010364): GTPase NRas [K07828]
* RRAS2 (104010969): ras-related protein R-Ras2 [K07830]
* MRAS (104018970): ras-related protein M-Ras [K07831]
* HRAS (104017304): GTPase HRas [K02833]
* AKT3 (104011272): RAC-gamma serine/threonine-protein kinase [K04456; EC 2.7.11.1]
* AKT1 (104014534): RAC-alpha serine/threonine-protein kinase [K04456; EC 2.7.11.1]
* AKT2 (104020263): LOW QUALITY PROTEIN: RAC-beta serine/threonine-protein kinase [K04456; EC 2.7.11.1]
* TSC1 (104023182): hamartin isoform X1 [K07206]
* TSC2 (104015144): LOW QUALITY PROTEIN: tuberin [K07207]
* RHEB (104014902): GTP-binding protein Rheb [K07208]
* MTOR (104008993): serine/threonine-protein kinase mTOR [K07203; EC 2.7.11.1]
* PTEN (104013521): phosphatidylinositol 3,4,5-trisphosphate 3-phosphatase and dual-specificity protein phosphatase PTEN [K01110; EC 3.1.3.16, 3.1.3.48, 3.1.3.67]
* SIRT1 (104013536): NAD-dependent protein deacetylase sirtuin-1 [K11411; EC 2.3.1.286]
* CCNA1 (104010931): cyclin-A1 [K06627]
* CCNA2 (104019145): cyclin-A2 [K06627]
* MYBL2 (104013111): myb-related protein [K21769]
* LIN9 (104019273): protein lin-9 homolog isoform X1 [K21773]
* LIN52 (104021023): protein lin-52 homolog [K21775]
* LIN54 (104019813): protein lin-54 homolog isoform X1 [K21776]
* RBBP4 (104017757): histone-binding protein RBBP4 [K10752]
* FOXM1 (104013653): LOW QUALITY PROTEIN: forkhead box protein M1 [K09406]
* MYC (104016870): myc proto-oncogene protein [K04377]
* MDM2 (104011004): E3 ubiquitin-protein ligase Mdm2 isoform X1 [K06643; EC 2.3.2.27]
* RASSF5 (104013117): ras association domain-containing protein 5 [K08015]
* BTRC (104012614): F-box/WD repeat-containing protein 1A [K03362]
* FBXW11 (104016560): F-box/WD repeat-containing protein 11 [K03362]
* HIPK3 (104009434): homeodomain-interacting protein kinase 3 [K08826; EC 2.7.11.1]
* HIPK1 (104010362): homeodomain-interacting protein kinase 1 [K08826; EC 2.7.11.1]
* HIPK2 (104013365): homeodomain-interacting protein kinase 2 isoform X1 [K08826; EC 2.7.11.1]
* HIPK4 (104020274): homeodomain-interacting protein kinase 4 [K08826; EC 2.7.11.1]
* PPP1CA (104011867): serine/threonine-protein phosphatase PP1-alpha catalytic subunit [K06269; EC 3.1.3.16]
* PPP1CC (104020653): serine/threonine-protein phosphatase PP1-gamma catalytic subunit [K06269; EC 3.1.3.16]
* PPP1CB (104021492): LOW QUALITY PROTEIN: serine/threonine-protein phosphatase PP1-beta catalytic subunit [K06269; EC 3.1.3.16]
* RAF1 (104022929): RAF proto-oncogene serine/threonine-protein kinase isoform X1 [K04366; EC 2.7.11.1]
* MAP2K1 (104017047): dual specificity mitogen-activated protein kinase kinase 1 [K04368; EC 2.7.12.2]
* MAP2K2 (104018809): dual specificity mitogen-activated protein kinase kinase 2 [K04369; EC 2.7.12.2]
* MAPK1 (104020099): LOW QUALITY PROTEIN: mitogen-activated protein kinase 1 [K04371; EC 2.7.11.24]
* ETS1 (104016671): protein C-ets-1 [K02678]
* MAP2K3 (104015109): dual specificity mitogen-activated protein kinase kinase 3 [K04432; EC 2.7.12.2]
* MAP2K6 (104014353): dual specificity mitogen-activated protein kinase kinase 6 [K04433; EC 2.7.12.2]
* MAPK13 (104010338): mitogen-activated protein kinase 13 [K04441; EC 2.7.11.24]
* MAPK11 (104010702): mitogen-activated protein kinase 11 [K04441; EC 2.7.11.24]
* MAPK12 (104010773): mitogen-activated protein kinase 12 [K04441; EC 2.7.11.24]
* MAPK14 (104013235): mitogen-activated protein kinase 14 [K04441; EC 2.7.11.24]
* GADD45A (104009322): growth arrest and DNA damage-inducible protein GADD45 alpha [K04402]
* GADD45B (104021643): growth arrest and DNA damage-inducible protein GADD45 beta [K04402]
* CDK1 (104013461): cyclin-dependent kinase 1 isoform X1 [K02087; EC 2.7.11.22, 2.7.11.23]
* CCNB1 (104009114): G2/mitotic-specific cyclin-B1 [K05868]
* CCNB2 (104016845): G2/mitotic-specific cyclin-B2 [K21770]
* CCNB3 (104012632): G2/mitotic-specific cyclin-B3 [K21771]
* MRE11 (104017340): double-strand break repair protein MRE11A [K10865]
* RAD50 (104012013): DNA repair protein RAD50 [K10866; EC 3.6.-.-]
* NBN (104016497): nibrin [K10867]
* ATM (104023113): serine-protein kinase ATM [K04728; EC 2.7.11.1]
* CHEK2 (104015770): serine/threonine-protein kinase Chk2 [K06641; EC 2.7.11.1]
* RAD9A (104011862): cell cycle checkpoint control protein RAD9A [K10994; EC 3.1.11.2]
* RAD9B (104020683): LOW QUALITY PROTEIN: cell cycle checkpoint control protein RAD9B [K10995]
* RAD1 (104014004): LOW QUALITY PROTEIN: cell cycle checkpoint protein RAD1 [K02830; EC 3.1.11.2]
* 104015384: cell cycle checkpoint protein RAD1-like [K02830; EC 3.1.11.2]
* HUS1 (104015391): checkpoint protein HUS1 [K10903]
* ATR (104016485): LOW QUALITY PROTEIN: serine/threonine-protein kinase ATR [K06640; EC 2.7.11.1]
* CHEK1 (104016679): serine/threonine-protein kinase Chk1 [K02216; EC 2.7.11.1]
* CDC25A (104019237): M-phase inducer phosphatase 1 [K06645; EC 3.1.3.48]
* SQSTM1 (104014189): sequestosome-1 isoform X1 [K14381]
* GATA4 (104014689): transcription factor GATA-4 isoform X1 [K09183]
* TRAF3IP2 (104011132): adapter protein CIKS [K21124]
* NFKB1 (104021184): nuclear factor NF-kappa-B p105 subunit [K02580]
* IL6 (104013985): interleukin-6 [K05405]
* 104015862: interleukin-8-like [K10030]
* 104015863: interleukin-8 [K10030]
* 104015873: interleukin-8-like [K10030]
* IGFBP3 (104015392): insulin-like growth factor-binding protein 3 [K10138]
* EIF4EBP1 (104016060): eukaryotic translation initiation factor 4E-binding protein 1 [K07205]
* MAPKAPK2 (104013194): MAP kinase-activated protein kinase 2 [K04443; EC 2.7.11.1]
* ZFP36L1 (104020307): zinc finger protein 36, C3H1 type-like 1 [K18753]
* CACNA1F (104009116): LOW QUALITY PROTEIN: voltage-dependent L-type calcium channel subunit alpha-1F-like [K04851]
* CACNA1D (104010825): voltage-dependent L-type calcium channel subunit alpha-1D [K04851]
* TRPV4 (104019088): transient receptor potential cation channel subfamily V member 4 [K04973]
* TRPM7 (104017260): transient receptor potential cation channel subfamily M member 7 [K04982; EC 2.7.11.1]
* CAPN1 (104008776): LOW QUALITY PROTEIN: calpain-1 catalytic subunit-like [K01367; EC 3.4.22.52]
* CAPN11 (104021518): calpain-11 [K01367; EC 3.4.22.52]
* CAPN2 (104019299): calpain-2 catalytic subunit [K03853; EC 3.4.22.53]
* CALML3 (104010482): calmodulin-like protein 3 [K02183]
* CALM3 (104011816): calmodulin-like [K02183]
* CALML4 (104017200): calmodulin-like protein 4 [K02183]
* CALM2 (104021521): calmodulin [K02183]
* CALM1 (104022221): LOW QUALITY PROTEIN: calmodulin [K02183]
* PPP3CB (104017979): serine/threonine-protein phosphatase 2B catalytic subunit beta isoform isoform X1 [K04348; EC 3.1.3.16]
* PPP3CC (104019551): serine/threonine-protein phosphatase 2B catalytic subunit gamma isoform [K04348; EC 3.1.3.16]
* PPP3CA (104021326): serine/threonine-protein phosphatase 2B catalytic subunit alpha isoform [K04348; EC 3.1.3.16]
* PPP3R1 (104018925): calcineurin subunit [K06268]
* NFATC1 (104021875): nuclear factor of activated T-cells, cytoplasmic 1 [K04446]
* NFATC2 (104013097): nuclear factor of activated T-cells, cytoplasmic 2 [K17332]
* NFATC3 (104016462): nuclear factor of activated T-cells, cytoplasmic 3 [K17333]
* ITPR1 (104016945): inositol 1,4,5-trisphosphate receptor type 1 isoform X1 [K04958]
* ITPR2 (104012694): inositol 1,4,5-trisphosphate receptor type 2 [K04959]
* ITPR3 (104013165): inositol 1,4,5-trisphosphate receptor type 3 [K04960]
* SLC25A6 (104009846): ADP/ATP translocase 3 [K05863]
* SLC25A31 (104015971): LOW QUALITY PROTEIN: ADP/ATP translocase 4 [K05863]
* SLC25A5 (104019084): ADP/ATP translocase 2 [K05863]
* SLC25A4 (104021290): LOW QUALITY PROTEIN: ADP/ATP translocase 1 [K05863]
* PPID (104021361): peptidyl-prolyl cis-trans isomerase [K05864; EC 5.2.1.8]
* [EC:5.2.1.8]
* VDAC1 (104012048): voltage-dependent anion-selective channel protein 1 [K05862]
* VDAC2 (104015955): voltage-dependent anion-selective channel protein 2 isoform X1 [K15040]
* VDAC3 (104016030): voltage-dependent anion-selective channel protein 3 isoform X1 [K15041]
* MCU (104013561): calcium uniporter protein, mitochondrial [K20858]

The pathway described above: Cellular senescence - Nipponia nippon (crested ibis)
KEGG pathway nni04218
Class: Cellular Processes > Cell growth and death

Cellular senescence is a state of irreversible cellular arrest and can be triggered by a number of factors, such as telomere shortening, oncogene activation, irradiation, DNA damage and oxidative stress. It is characterized by enlarged flattened morphology, senescence-associated beta-galactosidase (SA-b-gal) activity, secretion of inflammatory cytokines, growth factors and matrix metalloproteinases, as part of the senescence-associated secretory phenotype (SASP). Cellular senescence is functionally associated with many biological processes including aging, tumor suppression, placental biology, embryonic development, and wound healing.
